Organism: Triticum aestivum
Source: MapMan bin assignment (PLAZA 5.0)

Component CSN1 (8):
LOC123049642, LOC123093836, LOC123099059, LOC123106012, LOC123121684, LOC123123990, LOC123181375, TraesCS7B03G0711300

Component CSN2 (3):
- LOC123061129 (COP9 signalosome complex subunit 2)
- LOC123069709 (COP9 signalosome complex subunit 2)
- LOC123078197 (COP9 signalosome complex subunit 2)

Component CSN3 (3):
- LOC123155469 (COP9 signalosome complex subunit 3)
- LOC123165045 (COP9 signalosome complex subunit 3)
- LOC123147518 (COP9 signalosome complex subunit 3)

Component CSN4 (3):
- LOC123098391 (COP9 signalosome complex subunit 4)
- LOC542907 (COP9 signalosome complex subunit 4)
- LOC123093120 (COP9 signalosome complex subunit 4)

Component CSN5 (2):
- LOC123054875 (COP9 signalosome complex subunit 5)
- LOC123190715 (COP9 signalosome complex subunit 5)

Component CSN6 (3):
- LOC123150993 (COP9 signalosome complex subunit 6)
- LOC123162843 (COP9 signalosome complex subunit 6)
- LOC123166148 (COP9 signalosome complex subunit 6)

Component CSN7 (3):
LOC123044766, LOC123052702, LOC123188493

Component CSN8 (2):
LOC123189210, TraesCS2D03G0694000

MapMan bin: Protein homeostasis > ubiquitin-proteasome system > ubiquitin-fold protein deconjugation > RUB deconjugation > COP9 signalosome complex
Identifier: 19.2.3.3.1
Parent bin: Protein homeostasis > ubiquitin-proteasome system > ubiquitin-fold protein deconjugation > RUB deconjugation
Child terms with annotated genes: Protein homeostasis > ubiquitin-proteasome system > ubiquitin-fold protein deconjugation > RUB deconjugation > COP9 signalosome complex > component CSN1 (8); Protein homeostasis > ubiquitin-proteasome system > ubiquitin-fold protein deconjugation > RUB deconjugation > COP9 signalosome complex > component CSN2 (3); Protein homeostasis > ubiquitin-proteasome system > ubiquitin-fold protein deconjugation > RUB deconjugation > COP9 signalosome complex > component CSN3 (3); Protein homeostasis > ubiquitin-proteasome system > ubiquitin-fold protein deconjugation > RUB deconjugation > COP9 signalosome complex > component CSN4 (3); Protein homeostasis > ubiquitin-proteasome system > ubiquitin-fold protein deconjugation > RUB deconjugation > COP9 signalosome complex > component CSN5 (2); Protein homeostasis > ubiquitin-proteasome system > ubiquitin-fold protein deconjugation > RUB deconjugation > COP9 signalosome complex > component CSN6 (3); Protein homeostasis > ubiquitin-proteasome system > ubiquitin-fold protein deconjugation > RUB deconjugation > COP9 signalosome complex > component CSN7 (3); Protein homeostasis > ubiquitin-proteasome system > ubiquitin-fold protein deconjugation > RUB deconjugation > COP9 signalosome complex > component CSN8 (2)
